Pathway: Inositol phosphate metabolism - Gordonia polyisoprenivorans
KEGG pathway gpo00562
Organism: Gordonia polyisoprenivorans (Prokaryotes > Bacteria > Actinomycetota > Gordonia)
Genes are placed on KEGG's reference pathway by orthology. The organism may not use every step.
Class: Metabolism > Carbohydrate metabolism

[Reactions]
  1D-myo-Inositol 3-phosphate => myo-Inositol. 1D-myo-Inositol 3-phosphate + H2O <=> myo-Inositol + Orthophosphate (R01187, EC 3.1.3.25). Catalysed by myo-inositol-1(or 4)-monophosphatase: suhB1 (GPOL_c21430), suhB2 (GPOL_c27120).
  1-Phosphatidyl-D-myo-inositol => Inositol 1-phosphate. 1-Phosphatidyl-D-myo-inositol + H2O <=> Inositol 1-phosphate + 1,2-Diacyl-sn-glycerol (R03332, EC 3.1.4.3). Catalysed by phospholipase C: GPOL_c14800.
  Inositol 1-phosphate => myo-Inositol. Inositol 1-phosphate + H2O <=> myo-Inositol + Orthophosphate (R01185, EC 3.1.3.25). Catalysed by myo-inositol-1(or 4)-monophosphatase: suhB1, suhB2.
  myo-Inositol <=> 2,4,6/3,5-Pentahydroxycyclohexanone. myo-Inositol + NAD+ <=> 2,4,6/3,5-Pentahydroxycyclohexanone + NADH + H+ (R01183, EC 1.1.1.18). Catalysed by myo-inositol 2-dehydrogenase / D-chiro-inositol 1-dehydrogenase: iolG1 (GPOL_c34660), iolG2 (GPOL_c34760).
  2,4,6/3,5-Pentahydroxycyclohexanone <=> 3D-3,5/4-Trihydroxycyclohexane-1,2-dione. 2,4,6/3,5-Pentahydroxycyclohexanone <=> 3D-3,5/4-Trihydroxycyclohexane-1,2-dione + H2O (R02782, EC 4.2.1.44). Catalysed by inosose dehydratase: GPOL_c34580, GPOL_c34750.
  3D-3,5/4-Trihydroxycyclohexane-1,2-dione => 5-Deoxy-D-glucuronate. 3D-3,5/4-Trihydroxycyclohexane-1,2-dione + H2O <=> 5-Deoxy-D-glucuronate (R08603, EC 3.7.1.22). Catalysed by 3D-(3,5/4)-trihydroxycyclohexane-1,2-dione acylhydrolase (decyclizing): GPOL_c34740.
  5-Deoxy-D-glucuronate <=> 2-Deoxy-5-keto-D-gluconic acid (R08503, EC 5.3.1.30). Catalysed by 5-deoxy-glucuronate isomerase: GPOL_c34730.
  2-Deoxy-5-keto-D-gluconic acid => 2-Deoxy-5-keto-D-gluconic acid 6-phosphate. 2-Deoxy-5-keto-D-gluconic acid + ATP <=> 2-Deoxy-5-keto-D-gluconic acid 6-phosphate + ADP (R05661, EC 2.7.1.92). Catalysed by 5-dehydro-2-deoxygluconokinase: GPOL_c34710.
  3-Oxopropanoate => Acetyl-CoA. 3-Oxopropanoate + CoA + NAD+ <=> Acetyl-CoA + CO2 + NADH + H+ (R00705, EC 1.2.1.18, 1.2.1.27). Catalysed by malonate-semialdehyde dehydrogenase (acetylating) / methylmalonate-semialdehyde dehydrogenase: mmsA1 (GPOL_c08850), mmsA2 (GPOL_c34780), mmsA3 (GPOL_c37490).
  3-Oxopropanoate => Acetyl-CoA. 3-Oxopropanoate + CoA + NADP+ <=> Acetyl-CoA + CO2 + NADPH + H+ (R00706, EC 1.2.1.18). Catalysed by malonate-semialdehyde dehydrogenase (acetylating) / methylmalonate-semialdehyde dehydrogenase: mmsA1, mmsA2, mmsA3.
  Glycerone phosphate => D-Glyceraldehyde 3-phosphate. D-Glyceraldehyde 3-phosphate <=> Glycerone phosphate (R01015, EC 5.3.1.1). Catalysed by triosephosphate isomerase (TIM): tpiA (GPOL_c22760).
  1D-myo-Inositol 3-phosphate => 1-Phosphatidyl-1D-myo-inositol 3-phosphate. 1D-myo-Inositol 3-phosphate + CDP-diacylglycerol <=> 1-Phosphatidyl-1D-myo-inositol 3-phosphate + CMP (R13328, EC 2.7.8.-). Catalysed by phosphatidylinositol phosphate synthase: GPOL_c21930.
  myo-Inositol 4-phosphate => myo-Inositol. myo-Inositol 4-phosphate + H2O <=> myo-Inositol + Orthophosphate (R01186, EC 3.1.3.25). Catalysed by myo-inositol-1(or 4)-monophosphatase: suhB1, suhB2.
  D-Glucose 6-phosphate <=> 1D-myo-Inositol 3-phosphate (R07324, EC 5.5.1.4). Catalysed by myo-inositol-1-phosphate synthase: GPOL_c49230.
  1D-chiro-Inositol <=> 1-Keto-D-chiro-inositol. 1D-chiro-Inositol + NAD+ <=> 1-Keto-D-chiro-inositol + NADH + H+ (R09951, EC 1.1.1.369). Catalysed by myo-inositol 2-dehydrogenase / D-chiro-inositol 1-dehydrogenase: iolG1, iolG2.
